CMP-3-deoxy-D-manno-octulosonate biosynthesis in Leptospira bandrabouensis

Class: Nucleotide-sugar biosynthesis. Proteins placed by automatic annotation (unreviewed entries).

Sub-pathway: CMP-3-deoxy-D-manno-octulosonate from 3-deoxy-D-manno-octulosonate and CTP
Step 1 of 1: 3-deoxy-manno-octulosonate cytidylyltransferase (EC 2.7.7.38). Genes: kdsB (EHR08_03340, A0A6H3NRD1)
  3-deoxy-alpha-D-manno-oct-2-ulosonate + CTP = CMP-3-deoxy-beta-D-manno-octulosonate + diphosphate [RHEA:23448]
